# Cellular respiration > tricarboxylic acid cycle > isocitrate dehydrogenase heterodimer > catalytic component

Organism: Sequoiadendron giganteum
Source: MapMan bin assignment (PLAZA 5.0)

Genes assigned to this bin (1):
- SEGI_08657

Identifier: 2.3.3.1
Parent bin: Cellular respiration > tricarboxylic acid cycle > isocitrate dehydrogenase heterodimer
